EMBL GEMs Actinotignum urinale DSM 15805: Inorganic Ion Transport and Metabolism
Organism: Actinotignum urinale DSM 15805
23 reactions and 11 genes.
The model file names no subsystems; reactions are grouped by the subsystem or pathway that their identifiers have in BiGG, VMH, KEGG or MetaCyc, so a group may be only a fragment of its pathway.

1. Calcium / sodium antiporter (1:1)
   Calcium [cytosol] + Sodium [periplasm] <=> Sodium [cytosol] + Calcium [periplasm]

2. Chloride transport out via proton antiport (2:1) (periplasm)
   H+ [cytosol] + 2 Chloride [periplasm] => 2 Chloride [cytosol] + H+ [periplasm]
   Genes: WP_040430823.1

3. Fe-enterobactin transport via ABC system (periplasm), EC 3.6.3.34
   ATP [cytosol] + H2O [cytosol] + Fe-enterobactin [periplasm] => ADP [cytosol] + Fe-enterobactin [cytosol] + H+ [cytosol] + Phosphate [cytosol]

4. Fe-enterobactin reduction (Fe(III)-unloading)
   2 Fe-enterobactin + Reduced FMN => 2 Enterochelin + 2 Fe2+ + FMN + 2 H+  (cytosol)

5. Iron (Fe+2) transport out via proton antiport (periplasm)
   Fe2+ [cytosol] + H+ [periplasm] => H+ [cytosol] + Fe2+ [periplasm]
   Genes: WP_022865736.1

6. Iron (II) transport via ABC system (periplasm)
   ATP [cytosol] + H2O [cytosol] + Fe2+ [periplasm] => ADP [cytosol] + Fe2+ [cytosol] + H+ [cytosol] + Phosphate [cytosol]
   Genes: WP_022866009.1 or WP_022866819.1

7. Ferroxidase, EC 1.16.3.1
   4 Fe2+ + 4 H+ + O2 => 4 Fe3+ + 2 H2O  (periplasm)

8. Enterochelin transport (secretion periplasm)
   Enterochelin [periplasm] + H+ [periplasm] => H+ [cytosol] + Enterochelin [extracellular space]

9. Potassium transport in via proton symport (periplasm)
   H+ [periplasm] + Potassium [periplasm] => H+ [cytosol] + Potassium [cytosol]
   Genes: WP_022866046.1 or WP_026420807.1

10. Magnesium (Mg+2) ABC transporter (ubtake, periplasm), EC 3.6.3.2
   ATP [cytosol] + H2O [cytosol] + Magnesium [periplasm] => ADP [cytosol] + H+ [cytosol] + Magnesium [cytosol] + Phosphate [cytosol]
   Genes: WP_022865658.1 or WP_022866574.1

11. Manganese (Mn+2) transport out via proton antiport (periplasm)
   Mn2+ [cytosol] + H+ [periplasm] => H+ [cytosol] + Mn2+ [periplasm]
   Genes: WP_022865736.1 or WP_022866576.1

12. Sodium proton antiporter (H:NA is 2) (periplasm)
   Sodium [cytosol] + 2 H+ [periplasm] => 2 H+ [cytosol] + Sodium [periplasm]
   Genes: WP_084676420.1

13. Ammonia reversible transport (periplasm)
   Ammonium [periplasm] <=> Ammonium [cytosol]
   Genes: none (spontaneous)

14. O2 transport via diffusion (periplasm)
   O2 [periplasm] <=> O2 [cytosol]
   Genes: none (spontaneous)

15. Phosphate reversible transport via symport (periplasm)
   H+ [periplasm] + Phosphate [periplasm] <=> H+ [cytosol] + Phosphate [cytosol]
   Genes: WP_022866537.1

16. Salmochelin S4 Fe III transport via ABC system periplasm
   ATP [cytosol] + H2O [cytosol] + Salmochelin-S4-Fe-III [periplasm] => ADP [cytosol] + H+ [cytosol] + Phosphate [cytosol] + Salmochelin-S4-Fe-III [cytosol]

17. Salmochelin S4 Fe III reduction Fe III unloading
   Reduced FMN + 2 Salmochelin-S4-Fe-III => 2 Fe2+ + FMN + 2 H+ + 2 Salmochelin-S4  (cytosol)

18. Salmochelin S4 transport secretion periplasm
   H+ [periplasm] + Salmochelin-S4 [periplasm] => H+ [cytosol] + Salmochelin-S4 [extracellular space]

19. Zinc (Zn+2) transport out via proton antiport (periplasm)
   Zinc [cytosol] + H+ [periplasm] => H+ [cytosol] + Zinc [periplasm]
   Genes: WP_022865736.1 or WP_022866576.1

20. Cobalt (Co+2) transport out via proton antiport (periplasm)
   Co2+ [cytosol] + H+ [periplasm] => H+ [cytosol] + Co2+ [periplasm]
   Genes: WP_022865736.1 or WP_022866576.1

21. Cobalt transport in via permease (no H+)
   Co2+ [periplasm] => Co2+ [cytosol]

22. Nickle (Ni+2) transport out via proton antiport (periplasm)
   Nickel [cytosol] + H+ [periplasm] => H+ [cytosol] + Nickel [periplasm]
   Genes: WP_022865736.1 or WP_022866576.1

23. Nickel (+2) transport in via permease (no H+)
   Nickel [periplasm] => Nickel [cytosol]

Genes: WP_040430823.1, WP_022865736.1, WP_022866576.1, WP_022866009.1, WP_022866819.1, WP_022866046.1, WP_026420807.1, WP_022865658.1, WP_022866574.1, WP_084676420.1, WP_022866537.1